# Amino sugar and nucleotide sugar metabolism - Propionimicrobium sp. PCR01-08-3
KEGG pathway prop00520
Organism: Propionimicrobium sp. PCR01-08-3 (Prokaryotes > Bacteria > Actinomycetota > Propionimicrobium)
Derived from the reference map by orthology, which does not show that the pathway is active here.
Class: Metabolism > Carbohydrate metabolism

## UDP-MurNAc biosynthesis, Fru-6P => UDP-MurNAc (module M00995, complete in this genome)
(1) D-Fructose 6-phosphate => D-Glucosamine 6-phosphate. L-Glutamine + D-Fructose 6-phosphate <=> L-Glutamate + D-Glucosamine 6-phosphate (R00768, EC 2.6.1.16). Catalysed by glutamine---fructose-6-phosphate transaminase (isomerizing): glmS (QQ658_02465).
(2) D-Glucosamine 6-phosphate <=> alpha-D-Glucosamine 1-phosphate. alpha-D-Glucosamine 1-phosphate <=> D-Glucosamine 6-phosphate (R02060, EC 5.4.2.10). Catalysed by phosphoglucosamine mutase: glmM (QQ658_02420).
(3) alpha-D-Glucosamine 1-phosphate => N-Acetyl-alpha-D-glucosamine 1-phosphate. Acetyl-CoA + alpha-D-Glucosamine 1-phosphate <=> CoA + N-Acetyl-alpha-D-glucosamine 1-phosphate (R05332, EC 2.3.1.157). Catalysed by bifunctional UDP-N-acetylglucosamine pyrophosphorylase / glucosamine-1-phosphate N-acetyltransferase: glmU (QQ658_01280).
(4) N-Acetyl-alpha-D-glucosamine 1-phosphate => UDP-N-acetyl-alpha-D-glucosamine. UTP + N-Acetyl-alpha-D-glucosamine 1-phosphate <=> Diphosphate + UDP-N-acetyl-alpha-D-glucosamine (R00416, EC 2.7.7.23). Catalysed by bifunctional UDP-N-acetylglucosamine pyrophosphorylase / glucosamine-1-phosphate N-acetyltransferase: glmU.
(5) UDP-N-acetyl-alpha-D-glucosamine => UDP-N-acetyl-3-(1-carboxyvinyl)-D-glucosamine. Phosphoenolpyruvate + UDP-N-acetyl-alpha-D-glucosamine <=> UDP-N-acetyl-3-(1-carboxyvinyl)-D-glucosamine + Orthophosphate (R00660, EC 2.5.1.7). Catalysed by UDP-N-acetylglucosamine 1-carboxyvinyltransferase: QQ658_07280.
(6) UDP-N-acetyl-3-(1-carboxyvinyl)-D-glucosamine => UDP-N-acetylmuramate. UDP-N-acetylmuramate + NAD+ <=> UDP-N-acetyl-3-(1-carboxyvinyl)-D-glucosamine + NADH + H+ (R03191, EC 1.3.1.98). Catalysed by UDP-N-acetylmuramate dehydrogenase: QQ658_02005. Alternatively: UDP-N-acetylmuramate + NADP+ <=> UDP-N-acetyl-3-(1-carboxyvinyl)-D-glucosamine + NADPH + H+ (R03192, EC 1.3.1.98). Catalysed by UDP-N-acetylmuramate dehydrogenase: QQ658_02005.

## UDP-Glc biosynthesis, Glc => UDP-Glc (module M00549, complete in this genome)
(1) alpha-D-Glucose => alpha-D-Glucose 6-phosphate. ATP + alpha-D-Glucose <=> ADP + alpha-D-Glucose 6-phosphate (R01786, EC 2.7.1.2). Catalysed by glucokinase: QQ658_12875. Alternatively: Polyphosphate + alpha-D-Glucose <=> Polyphosphate + alpha-D-Glucose 6-phosphate (R02189, EC 2.7.1.63). Catalysed by polyphosphate glucokinase: QQ658_00070, QQ658_07085.
(2) alpha-D-Glucose 6-phosphate <=> D-Glucose 1-phosphate. D-Glucose 1-phosphate <=> alpha-D-Glucose 6-phosphate (R00959, EC 5.4.2.2). Catalysed by phosphoglucomutase: pgm (QQ658_05665).
(3) D-Glucose 1-phosphate <=> UDP-glucose. UTP + D-Glucose 1-phosphate <=> Diphosphate + UDP-glucose (R00289, EC 2.7.7.9). Catalysed by UTP--glucose-1-phosphate uridylyltransferase: QQ658_01530.

## GDP-Man biosynthesis, Fru-6P => GDP-Man (module M01000, partly present)
(1) D-Fructose 6-phosphate <=> D-Mannose 6-phosphate. D-Mannose 6-phosphate <=> D-Fructose 6-phosphate (R00772, EC 5.3.1.8). Catalysed by mannose-6-phosphate isomerase: manA (QQ658_00430).
(2) D-Mannose 6-phosphate <=> D-Mannose 1-phosphate. Reaction R01818. No gene is listed for this step.
(3) D-Mannose 1-phosphate <=> GDP-mannose. GTP + D-Mannose 1-phosphate <=> Diphosphate + GDP-mannose (R00885, EC 2.7.7.13). Catalysed by mannose-1-phosphate guanylyltransferase: QQ658_02865.

## Further reactions
- 1,6-Anhydro-N-acetyl-beta-muramate => N-Acetylmuramic acid 6-phosphate. ATP + 1,6-Anhydro-N-acetyl-beta-muramate + H2O <=> ADP + N-Acetylmuramic acid 6-phosphate (R12755, EC 2.7.1.170). Catalysed by anhydro-N-acetylmuramic acid kinase: QQ658_13230.
- UDP-glucose => UDP-glucuronate. UDP-glucose + H2O + 2 NAD+ <=> UDP-glucuronate + 2 NADH + 2 H+ (R00286, EC 1.1.1.22). Catalysed by UDPglucose 6-dehydrogenase: QQ658_01080.
- alpha-D-Galactose => alpha-D-Galactose 1-phosphate. ATP + alpha-D-Galactose <=> ADP + alpha-D-Galactose 1-phosphate (R01092, EC 2.7.1.6). Catalysed by galactokinase: QQ658_09550.
- UDP-glucose <=> UDP-alpha-D-galactose (R00291, EC 5.1.3.2). Catalysed by UDP-glucose 4-epimerase: galE (QQ658_14200).
- D-Glucosamine 6-phosphate => D-Fructose 6-phosphate. D-Glucosamine 6-phosphate + H2O <=> D-Fructose 6-phosphate + Ammonia (R00765, EC 3.5.99.6). Catalysed by glucosamine-6-phosphate deaminase: QQ658_03810, nagB (QQ658_07495), QQ658_09210.
- N-Acetyl-D-glucosamine <=> N-Acetyl-D-mannosamine (R01207, EC 5.1.3.8). Catalysed by N-acylglucosamine 2-epimerase: QQ658_09215.
- N-Acetyl-D-glucosamine 6-phosphate => D-Glucosamine 6-phosphate. N-Acetyl-D-glucosamine 6-phosphate + H2O <=> D-Glucosamine 6-phosphate + Acetate (R02059, EC 3.5.1.25). Catalysed by N-acetylglucosamine-6-phosphate deacetylase: nagA (QQ658_07500), QQ658_09200.
- Chitobiose => N-Acetyl-D-glucosamine. Chitobiose + H2O <=> 2 N-Acetyl-D-glucosamine (R00022, EC 3.2.1.52). Catalysed by hexosaminidase: QQ658_12900.
- N-Acetylmuramic acid 6-phosphate <=> N-Acetyl-D-glucosamine 6-phosphate. (R)-Lactate + N-Acetyl-D-glucosamine 6-phosphate <=> N-Acetylmuramic acid 6-phosphate + H2O (R08555, EC 4.2.1.126). Catalysed by N-acetylmuramic acid 6-phosphate etherase: murQ (QQ658_13235).
- alpha-D-Glucose 6-phosphate <=> beta-D-Fructose 6-phosphate (R02740, EC 5.3.1.9). Catalysed by glucose-6-phosphate isomerase: pgi (QQ658_00055).
- alpha-D-Glucose 6-phosphate <=> D-Fructose 6-phosphate (R13199, EC 5.3.1.9). Catalysed by glucose-6-phosphate isomerase: pgi.
- D-Glucose 1-phosphate <=> ADP-glucose. ATP + D-Glucose 1-phosphate <=> Diphosphate + ADP-glucose (R00948, EC 2.7.7.27). Catalysed by glucose-1-phosphate adenylyltransferase: glgC (QQ658_09720).
- D-Glucose 1-phosphate => dTDP-glucose. dTTP + D-Glucose 1-phosphate <=> Diphosphate + dTDP-glucose (R02328, EC 2.7.7.24). Catalysed by glucose-1-phosphate thymidylyltransferase: rfbA (QQ658_14225).
- UDP-glucose => UDP-6-sulfoquinovose. UDP-glucose + Sulfite <=> UDP-6-sulfoquinovose + H2O (R05775, EC 3.13.1.1). Catalysed by UDP-sulfoquinovose synthase: QQ658_07075.
- D-Fructose => D-Fructose 6-phosphate. ATP + D-Fructose <=> ADP + D-Fructose 6-phosphate (R00760, EC 2.7.1.4). Catalysed by fructokinase: QQ658_12535.

## Compounds on the reference map, across all species
UDP-glucose; D-Glucose; UDP-N-acetyl-alpha-D-glucosamine; UDP-alpha-D-galactose; D-Fructose 6-phosphate; D-Fructose; GDP-mannose; D-Glucose 1-phosphate; CMP-N-acetylneuraminate; N-Acetyl-D-glucosamine; D-Mannose; UDP-glucuronate; D-Xylose; UDP-D-xylose; D-Glucuronate; UDP-N-acetyl-D-galactosamine; D-Arabinose; L-Arabinose; alpha-D-Glucose; N-Acetylneuraminate; D-Mannose 6-phosphate; GDP-L-fucose; D-Glucosamine; D-Galacturonate; D-Glucosamine 6-phosphate; N-Acetyl-D-glucosamine 6-phosphate; GDP-glucose; alpha-D-Galactose 1-phosphate; Chitin; ADP-glucose; CDP-glucose; UDP-D-galacturonate; D-Mannose 1-phosphate; N-Acetyl-D-mannosamine; alpha-D-Glucose 6-phosphate; Pectin; Chitosan; UDP-L-arabinose; GDP-D-mannuronate; alpha-D-Galactose; Ferricytochrome b5; Ferrocytochrome b5; L-Fucose; UDP-N-acetylmuramate; N-Acetyl-D-galactosamine; UDP-N-acetyl-D-mannosamine; CDP-4-dehydro-6-deoxy-D-glucose; GDP-4-dehydro-6-deoxy-D-mannose; UDP-apiose; Chitobiose; CDP-abequose; UDP-L-rhamnose; GDP-L-galactose; 1,4-beta-D-Xylan; Arabinan; N-Acetylmuramate; GDP-6-deoxy-D-talose; L-Fucose 1-phosphate; GDP-6-deoxy-D-mannose; N-Glycoloyl-neuraminate; CDP-3,6-dideoxy-D-glucose; CDP-3,6-dideoxy-D-mannose; CMP-N-glycoloylneuraminate; UDP-alpha-D-galactofuranose; beta-L-Arabinose 1-phosphate; 1-Phospho-alpha-D-galacturonate; UDP-4-dehydro-6-deoxy-D-glucose; N-Acetyl-D-mannosamine 6-phosphate; CDP-4-dehydro-3,6-dideoxy-D-glucose; N-Acetyl-alpha-D-glucosamine 1-phosphate; UDP-N-acetyl-2-amino-2-deoxy-D-glucuronate; UDP-2-acetamido-4-dehydro-2,6-dideoxyglucose; UDP-2-acetamido-4-amino-2,4,6-trideoxy-alpha-D-glucose; UDP-N-acetyl-3-(1-carboxyvinyl)-D-glucosamine; D-Glucuronate 1-phosphate; D-Glucosaminide; alpha-D-Glucosamine 1-phosphate; UDP-N-acetyl-D-mannosaminouronate; N-Acetylneuraminate 9-phosphate; D-Galactosamine 6-phosphate; UDP-6-sulfoquinovose; UDP-N-acetyl-D-galactosaminuronic acid; GDP-L-gulose; UDP-L-Ara4N; UDP-L-Ara4FN; UDP-L-Ara4O; Undecaprenyl phosphate alpha-L-Ara4FN; Undecaprenyl phosphate alpha-L-Ara4N; alpha-D-Arabinopyranose 1-phosphate; N-Acetylmuramic acid 6-phosphate; GDP-D-arabinopyranose; CDP-4-dehydro-3,6-dideoxy-D-glucose epimer; CDP-ascarylose; UDP-4-keto-rhamnose; N-Acetyl-alpha-D-galactosamine 1-phosphate; UDP-L-arabinofuranose; UDP-2,3-diacetamido-2,3-dideoxy-alpha-D-glucuronate; UDP-2,3-diacetamido-2,3-dideoxy-alpha-D-mannuronate; 1,6-Anhydro-N-acetyl-beta-muramate; UDP-2-acetamido-2,6-dideoxy-beta-L-arabino-hexos-4-ulose; UDP-4-amino-4,6-dideoxy-N-acetyl-beta-L-altrosamine; UDP-2,4-bis(acetamido)-2,4,6-trideoxy-beta-L-altropyranose; 2,4-Bis(acetamido)-2,4,6-trideoxy-beta-L-altropyranose; Pseudaminic acid; CMP-pseudaminic acid; UDP-N,N'-diacetylbacillosamine; UDP-2-acetamido-3-amino-2,3-dideoxy-alpha-D-glucuronate; UDP-2-acetamido-2-deoxy-alpha-D-ribo-hex-3-uluronate; N,N'-Diacetyllegionaminate; CMP-N,N'-diacetyllegionaminate; 2,4-Diacetamido-2,4,6-trideoxy-D-mannopyranose; GDP-4-amino-4,6-dideoxy-alpha-D-mannose; GDP-4-acetamido-4,6-dideoxy-alpha-D-mannose; 3-Deoxy-D-glycero-D-galacto-non-2-ulopyranosonate; N-Acetylmuramic acid alpha-1-phosphate; 3-Deoxy-D-glycero-D-galacto-non-2-ulopyranosonate 9-phosphate; CMP-3-deoxy-D-glycero-D-galacto-non-2-ulopyranosonate; alpha-D-Galactosamine 1-phosphate

## Modules complete in this genome
- UDP-Glc biosynthesis, Glc => UDP-Glc (M00549)
- UDP-GlcNAc biosynthesis, prokaryotes, Fru-6P => UDP-GlcNAc (M00909)
- UDP-MurNAc biosynthesis, Fru-6P => UDP-MurNAc (M00995)

## Related pathways
- Glycolysis / Gluconeogenesis; Pentose and glucuronate interconversions; Fructose and mannose metabolism; Galactose metabolism; Ascorbate and aldarate metabolism; Starch and sucrose metabolism; Polyketide sugar unit biosynthesis; Acarbose and validamycin biosynthesis; Lipopolysaccharide biosynthesis; Peptidoglycan biosynthesis
